L-alanine degradation via dehydrogenase pathway in Alkalicoccus saliphilus

Class: Amino-acid degradation. Proteins placed by automatic annotation (unreviewed entries).

Sub-pathway: NH(3) and pyruvate from L-alanine
Step 1 of 1: alanine dehydrogenase (EC 1.4.1.1). Genes: ald (C6Y45_14230, A0A2T4U3B1)
  L-alanine + NAD(+) + H2O = pyruvate + NH4(+) + NADH + H(+) [RHEA:18405]
